EMBL GEMs Mycobacterium noviomagense DSM 45145: Citric Acid Cycle
Organism: Mycobacterium noviomagense DSM 45145
16 reactions and 21 genes.
The model file names no subsystems; reactions are grouped by the subsystem or pathway that their identifiers have in BiGG, VMH, KEGG or MetaCyc, so a group may be only a fragment of its pathway.

1. Oxoglutarate dehydrogenase (dihydrolipoamide S-succinyltransferase), EC 2.3.1.61
   CoA + S Succinyldihydrolipoamide -> Succinyl-CoA + Dihydrolipoamide  (cytosol)
   Genes: WP_083088444.1

2. Succinyl-CoA synthetase (ADP-forming), EC 6.2.1.5
   ATP + CoA + Succinate <-> ADP + Phosphate + Succinyl-CoA  (cytosol)
   Genes: WP_083087198.1 and WP_083087199.1

3. Fumarate reductase, EC 1.3.99.1
   2-Demethylmenaquinol 8 + Fumarate -> 2-Demethylmenaquinone 8 + Succinate  (cytosol)
   Genes: (WP_083087071.1 and WP_083087072.1 and WP_083087073.1 and WP_083087074.1) or (WP_083087072.1 and WP_083087073.1 and WP_083087074.1 and WP_083088785.1) or (WP_083087072.1 and WP_083087073.1 and WP_083087074.1 and WP_083088786.1)

4. Fumarase, EC 4.2.1.2
   Fumarate + H2O <-> L-Malate  (cytosol)
   Genes: WP_083089569.1

5. Malate dehydrogenase, EC 1.1.1.37
   L-Malate + NAD+ <-> H+ + NADH + Oxaloacetate  (cytosol)
   Genes: WP_083084925.1

6. Citrate synthase, EC 2.3.3.3
   Acetyl-CoA + H2O + Oxaloacetate -> Citrate + CoA + H+  (cytosol)
   Genes: WP_083087645.1 or WP_083087647.1

7. Aconitase, EC 4.2.1.3
   Citrate <-> Isocitrate  (cytosol)
   Genes: WP_083085954.1

8. Aconitase (half-reaction B, Isocitrate hydro-lyase), EC 4.2.1.3
   Cis-Aconitate + H2O <-> Isocitrate  (cytosol)
   Genes: WP_083085817.1

9. Isocitrate dehydrogenase (NADP), EC 1.1.1.42
   Isocitrate + NADP+ <-> 2-Oxoglutarate + CO2 + NADPH  (cytosol)
   Genes: WP_083087059.1 or WP_083087060.1

10. 2 oxoglutarate decarboxylase, EC 4.1.1.71
   2-Oxoglutarate + H+ -> CO2 + Succinic semialdehyde  (cytosol)
   Genes: WP_083084935.1

11. Aconitase (half-reaction A, Citrate hydro-lyase), EC 4.2.1.3
   Citrate <-> Cis-Aconitate + H2O  (cytosol)
   Genes: WP_083085817.1

12. Citrate lyase, EC 4.1.3.6
   Citrate -> Acetate + Oxaloacetate  (cytosol)
   Genes: WP_083084242.1

13. Malate dehydrogenase (ubiquinone 8 as acceptor)
   L-Malate + Ubiquinone-8 -> Oxaloacetate + Ubiquinol-8  (cytosol)
   Genes: WP_083087905.1

14. Malate dehydrogenase (menaquinone 8 as acceptor)
   L-Malate + Menaquinone 8 -> Menaquinol 8 + Oxaloacetate  (cytosol)
   Genes: WP_083087905.1

15. Fumarate reductase
   Fumarate + Menaquinol 8 -> Menaquinone 8 + Succinate  (cytosol)
   Genes: (WP_083087071.1 and WP_083087072.1 and WP_083087073.1 and WP_083087074.1) or (WP_083087072.1 and WP_083087073.1 and WP_083087074.1 and WP_083088785.1) or (WP_083087072.1 and WP_083087073.1 and WP_083087074.1 and WP_083088786.1)

16. Succinate dehydrogenase, EC 1.3.5.1
   FADH2 + Fumarate -> FAD + Succinate  (cytosol)
   Genes: WP_083087831.1 or (WP_083087071.1 and WP_083087072.1 and WP_083087073.1 and WP_083087074.1) or (WP_083087072.1 and WP_083087073.1 and WP_083087074.1 and WP_083088785.1) or (WP_083087072.1 and WP_083087073.1 and WP_083087074.1 and WP_083088786.1)

Genes: WP_083085954.1, WP_083085817.1, WP_083088444.1, WP_083084242.1, WP_083087645.1, WP_083087647.1, WP_083087071.1, WP_083087072.1, WP_083087073.1, WP_083087074.1, WP_083088785.1, WP_083088786.1, WP_083089569.1, WP_083087059.1, WP_083087060.1, WP_083084925.1, WP_083087905.1, WP_083084935.1, WP_083087831.1, WP_083087198.1, WP_083087199.1